Protein translocation > nucleus > nucleocytoplasmic transport > nuclear pore complex (NPC) > central subcomplex > nucleoporin (NUP35)
Brassica rapa, MapMan bin assignment (PLAZA 5.0)

Identifier: 23.5.1.1.6.5
Parent bin: Protein translocation > nucleus > nucleocytoplasmic transport > nuclear pore complex (NPC) > central subcomplex

Genes assigned to this bin (1):
- BraA05t22146Z
